Organism: Musa acuminata
Source: MapMan bin assignment (PLAZA 5.0)

Genes assigned to this bin (2):
- Ma05_g21080
- Ma07_g24150

MapMan bin: Solute transport > primary active transport > V-type ATPase complex > membrane V0 subcomplex > subunit a
Identifier: 24.1.1.1.1
Parent bin: Solute transport > primary active transport > V-type ATPase complex > membrane V0 subcomplex
